Novobiocin biosynthesis - Flagellimonas cixiensis
KEGG pathway fcx00401
Organism: Flagellimonas cixiensis (Prokaryotes > Bacteria > Bacteroidota > Flagellimonas)
Projected from a reference pathway through KEGG orthologs, so not all of it need apply to this organism.
Only part of this genome's gene assignments is listed here.
Class: Metabolism > Biosynthesis of other secondary metabolites

## Reactions
- L-Tyrosine <=> 3-(4-Hydroxyphenyl)pyruvate. L-Tyrosine + 2-Oxoglutarate <=> 3-(4-Hydroxyphenyl)pyruvate + L-Glutamate (R00734, EC 2.6.1.1). Catalysed by aspartate aminotransferase: ABT310_09830.
